Pentose phosphate pathway in Thiothrix caldifontis

Class: Carbohydrate degradation. Proteins placed by automatic annotation (unreviewed entries).

Sub-pathway: D-ribose 5-phosphate from D-ribulose 5-phosphate (non-oxidative stage)
Step 1 of 1: ribose-5-phosphate isomerase (EC 5.3.1.6). Genes: rpiA (SAMN05660964_00127, A0A1H3VJP7)
  aldehydo-D-ribose 5-phosphate = D-ribulose 5-phosphate [RHEA:14657]

Sub-pathway: D-ribulose 5-phosphate from D-glucose 6-phosphate (oxidative stage)
Step 1 of 3: glucose-6-phosphate dehydrogenase (NADP(+)) (EC 1.1.1.49); glucose-6-phosphate dehydrogenase [NAD(P)(+)] (EC 1.1.1.363). Genes: zwf (SAMN05660964_00911, A0A1H3YFE0)
  D-glucose 6-phosphate + NADP(+) = 6-phospho-D-glucono-1,5-lactone + NADPH + H(+) [RHEA:15841]
Step 2 of 3: 6-phosphogluconolactonase (EC 3.1.1.31). Genes: pgl (SAMN05660964_00910, A0A1H3YGF0)
  6-phospho-D-glucono-1,5-lactone + H2O = 6-phospho-D-gluconate + H(+) [RHEA:12556]
Step 3 of 3: phosphogluconate dehydrogenase (NADP(+)-dependent, decarboxylating) (EC 1.1.1.44). Genes: SAMN05660964_00912 (A0A1H3YHB8)
  6-phospho-D-gluconate + NADP(+) = D-ribulose 5-phosphate + CO2 + NADPH [RHEA:10116]
